One subsystem of Path2Models BMID000000141879, a genome-scale metabolic model of Psychrobacter cryohalolentis (strain K5): 11 reactions and 13 genes.
The model assigns no subsystems; reactions are grouped by the KEGG pathway of their KEGG reaction, so a group may be only a fragment of its pathway. Arrows are two-way because the pipeline did not curate directions.

reaction | equation | compartment | EC | gene rule | PMID
R07899 | CoA + OPC4-3-ketoacyl-CoA <-> acetyl-CoA(4-) + jasmonoyl-CoA | intracellular | 2.3.1.16 | fadA [Pcryo_2226] or MetaCyc_GHE9_2270_MONOMER | -
R07895 | CoA + OPC6-3-ketoacyl-CoA <-> acetyl-CoA(4-) + OPC4-CoA | intracellular | 2.3.1.16 | fadA [Pcryo_2226] or MetaCyc_GHE9_2270_MONOMER | -
R07891 | CoA + OPC8-3-ketoacyl-CoA <-> acetyl-CoA(4-) + OPC6-CoA | intracellular | 2.3.1.16 | fadA [Pcryo_2226] or MetaCyc_GHE9_2270_MONOMER | -
R07859 | alpha-linolenate + 1-acylglycerophosphocholine <-> a 1,2-diacyl-sn-glycero-3-phosphocholine + H2O | intracellular | 3.1.1.4 | PCRYO_RS01365 [Pcryo_0260] | -
R07860 | 2-acylglycerophosphocholine + alpha-linolenate <-> a 1,2-diacyl-sn-glycero-3-phosphocholine + H2O | intracellular | 3.1.1.32 | PCRYO_RS01365 [Pcryo_0260] | -
R07897 | H2O + OPC4-trans-2-enoyl-CoA <-> OPC4-3-hydroxyacyl-CoA | intracellular | 4.2.1.17, 4.2.1.74 | MetaCyc_GHE9_777_MONOMER or MetaCyc_GHE9_1051_MONOMER or MetaCyc_GHE9_1545_MONOMER or MetaCyc_GHE9_10_MONOMER or MetaCyc_GHE9_351_MONOMER or MetaCyc_GHE9_393_MONOMER or MetaCyc_GHE9_1264_MONOMER or MetaCyc_GHE9_1546_MONOMER | -
R07898 | H(+) + NADH(2-) + OPC4-3-ketoacyl-CoA <-> OPC4-3-hydroxyacyl-CoA + NAD(+) | intracellular | 1.1.1.211, 1.1.1.35 | MetaCyc_GHE9_1571_MONOMER or MetaCyc_GHE9_2271_MONOMER | -
R07894 | H(+) + NADH(2-) + OPC6-3-ketoacyl-CoA <-> OPC6-3-hydroxyacyl-CoA + NAD(+) | intracellular | 1.1.1.211, 1.1.1.35 | MetaCyc_GHE9_1571_MONOMER or MetaCyc_GHE9_2271_MONOMER | -
R07893 | H2O + OPC6-trans-2-enoyl-CoA <-> OPC6-3-hydroxyacyl-CoA | intracellular | 4.2.1.17, 4.2.1.74 | MetaCyc_GHE9_777_MONOMER or MetaCyc_GHE9_1051_MONOMER or MetaCyc_GHE9_1545_MONOMER or MetaCyc_GHE9_10_MONOMER or MetaCyc_GHE9_351_MONOMER or MetaCyc_GHE9_393_MONOMER or MetaCyc_GHE9_1264_MONOMER or MetaCyc_GHE9_1546_MONOMER | -
R07890 | H(+) + NADH(2-) + OPC8-3-ketoacyl-CoA <-> OPC8-3-hydroxyacyl-CoA + NAD(+) | intracellular | 1.1.1.211, 1.1.1.35 | MetaCyc_GHE9_1571_MONOMER or MetaCyc_GHE9_2271_MONOMER | -
R07889 | H2O + OPC8-trans-2-enoyl-CoA <-> OPC8-3-hydroxyacyl-CoA | intracellular | 4.2.1.17, 4.2.1.74 | MetaCyc_GHE9_777_MONOMER or MetaCyc_GHE9_1051_MONOMER or MetaCyc_GHE9_1545_MONOMER or MetaCyc_GHE9_10_MONOMER or MetaCyc_GHE9_351_MONOMER or MetaCyc_GHE9_393_MONOMER or MetaCyc_GHE9_1264_MONOMER or MetaCyc_GHE9_1546_MONOMER | -

Subsystem: alpha-Linolenic acid metabolism